Fructose and mannose metabolism - Moraxella veridica
KEGG pathway mvf00051
Organism: Moraxella veridica (Prokaryotes > Bacteria > other Gammaproteobacteria > Moraxella)
Genes are placed on KEGG's reference pathway by orthology. The organism may not use every step.
Only part of this genome's gene assignments is listed here.
Class: Metabolism > Carbohydrate metabolism

Reactions:
  D-Fructose 1,6-bisphosphate => D-Fructose 6-phosphate. D-Fructose 1,6-bisphosphate + H2O <=> D-Fructose 6-phosphate + Orthophosphate (R00762, EC 3.1.3.11). Catalysed by fructose-1,6-bisphosphatase I: ACE1C5_01610.
  D-Fructose 1,6-bisphosphate <=> D-Glyceraldehyde 3-phosphate. D-Fructose 1,6-bisphosphate <=> Glycerone phosphate + D-Glyceraldehyde 3-phosphate (R01068, EC 4.1.2.13). Catalysed by fructose-bisphosphate aldolase, class II: fba (ACE1C5_05030).
  D-Glyceraldehyde 3-phosphate <=> Glycerone phosphate (R01015, EC 5.3.1.1). Catalysed by triosephosphate isomerase (TIM): tpiA (ACE1C5_09250).
  D-Fructose 1-phosphate <=> Glycerone phosphate + D-Glyceraldehyde (R02568, EC 4.1.2.13). Catalysed by fructose-bisphosphate aldolase, class II: fba.
